Organism: Jatropha curcas
Source: PlantRegMap
Method: promoter scan with the factor's binding motif, no further support

Genes with the motif in their promoter (1959):
Jcr4S00002.20, Jcr4S00002.300, Jcr4S00002.440, Jcr4S00003.120, Jcr4S00003.210, Jcr4S00003.280, Jcr4S00003.30, Jcr4S00003.40, Jcr4S00003.80, Jcr4S00004.450, Jcr4S00005.190, Jcr4S00006.10, Jcr4S00006.70, Jcr4S00007.290, Jcr4S00008.130, Jcr4S00011.40, Jcr4S00013.190, Jcr4S00014.80, Jcr4S00019.30, Jcr4S00021.20, Jcr4S00021.90, Jcr4S00023.30, Jcr4S00023.40, Jcr4S00027.130, Jcr4S00027.160,
Jcr4S00027.170, Jcr4S00027.210, Jcr4S00033.270, Jcr4S00033.60, Jcr4S00036.80, Jcr4S00037.10, Jcr4S00037.130, Jcr4S00038.180, Jcr4S00042.100, Jcr4S00042.160, Jcr4S00050.120, Jcr4S00050.30, Jcr4S00052.190, Jcr4S00053.20, Jcr4S00053.50, Jcr4S00055.90, Jcr4S00056.120, Jcr4S00057.100, Jcr4S00057.280, Jcr4S00059.30, Jcr4S00060.70, Jcr4S00061.100, Jcr4S00061.150, Jcr4S00063.150, Jcr4S00064.80,
Jcr4S00065.60, Jcr4S00066.150, Jcr4S00066.280, Jcr4S00071.240, Jcr4S00071.50, Jcr4S00072.10, Jcr4S00072.130, Jcr4S00072.50, Jcr4S00077.10, Jcr4S00077.60, Jcr4S00079.50, Jcr4S00080.30, Jcr4S00080.80, Jcr4S00083.130, Jcr4S00083.140, Jcr4S00084.130, Jcr4S00087.210, Jcr4S00089.60, Jcr4S00091.10, Jcr4S00092.30, Jcr4S00094.170, Jcr4S00098.80, Jcr4S00104.40, Jcr4S00105.190, Jcr4S00110.140,
Jcr4S00112.120, Jcr4S00112.80, Jcr4S00117.180, Jcr4S00117.50, Jcr4S00123.40, Jcr4S00131.50, Jcr4S00131.80, Jcr4S00132.120, Jcr4S00134.50, Jcr4S00135.70, Jcr4S00136.70, Jcr4S00139.100, Jcr4S00141.180, Jcr4S00146.170, Jcr4S00149.30, Jcr4S00149.80, Jcr4S00151.110, Jcr4S00152.10, Jcr4S00155.100, Jcr4S00158.180, Jcr4S00167.10, Jcr4S00167.130, Jcr4S00167.80, Jcr4S00168.200, Jcr4S00169.40,
Jcr4S00169.70, Jcr4S00170.200, Jcr4S00172.140, Jcr4S00172.60, Jcr4S00172.70, Jcr4S00173.110, Jcr4S00173.60, Jcr4S00173.80, Jcr4S00179.120, Jcr4S00180.10, Jcr4S00192.110, Jcr4S00197.130, Jcr4S00198.30, Jcr4S00205.90, Jcr4S00206.50, Jcr4S00208.50, Jcr4S00212.10, Jcr4S00215.60, Jcr4S00219.30, Jcr4S00219.80, Jcr4S00223.40, Jcr4S00225.100, Jcr4S00228.70, Jcr4S00229.110, Jcr4S00232.110,
Jcr4S00232.120, Jcr4S00232.160, Jcr4S00233.190, Jcr4S00235.60, Jcr4S00239.50, Jcr4S00240.180, Jcr4S00244.60, Jcr4S00247.100, Jcr4S00250.40, Jcr4S00252.40, Jcr4S00253.30, Jcr4S00253.80, Jcr4S00258.30, Jcr4S00259.150, Jcr4S00260.60, Jcr4S00265.20, Jcr4S00266.140, Jcr4S00266.150, Jcr4S00269.80, Jcr4S00275.110, Jcr4S00279.130, Jcr4S00284.70, Jcr4S00290.90, Jcr4S00295.140, Jcr4S00295.30,
Jcr4S00299.100, Jcr4S00299.110, Jcr4S00302.50, Jcr4S00303.20, Jcr4S00303.30, Jcr4S00304.60, Jcr4S00304.80, Jcr4S00306.70, Jcr4S00312.10, Jcr4S00313.140, Jcr4S00314.70, Jcr4S00319.10, Jcr4S00320.170, Jcr4S00326.120, Jcr4S00327.110, Jcr4S00328.70, Jcr4S00343.80, Jcr4S00345.160, Jcr4S00348.80, Jcr4S00354.10, Jcr4S00358.60, Jcr4S00359.30, Jcr4S00360.60, Jcr4S00363.160, Jcr4S00364.80,
Jcr4S00366.90, Jcr4S00375.60, Jcr4S00377.60, Jcr4S00379.80, Jcr4S00381.70, Jcr4S00384.10, Jcr4S00384.120, Jcr4S00386.40, Jcr4S00387.190, Jcr4S00389.10, Jcr4S00396.40, Jcr4S00397.40, Jcr4S00405.60, Jcr4S00408.10, Jcr4S00408.100, Jcr4S00409.110, Jcr4S00415.40, Jcr4S00418.70, Jcr4S00420.20, Jcr4S00420.50, Jcr4S00421.10, Jcr4S00421.50, Jcr4S00425.140, Jcr4S00431.110, Jcr4S00432.100,
Jcr4S00433.120, Jcr4S00435.60, Jcr4S00440.10, Jcr4S00448.20, Jcr4S00449.60, Jcr4S00457.40, Jcr4S00458.140, Jcr4S00464.100, Jcr4S00466.110, Jcr4S00471.10, Jcr4S00472.30, Jcr4S00472.60, Jcr4S00474.30, Jcr4S00478.40, Jcr4S00492.30, Jcr4S00496.50, Jcr4S00500.40, Jcr4S00504.140, Jcr4S00505.10, Jcr4S00508.20, Jcr4S00508.80, Jcr4S00512.40, Jcr4S00514.150, Jcr4S00516.100, Jcr4S00520.120,
Jcr4S00528.20, Jcr4S00529.100, Jcr4S00531.10, Jcr4S00532.50, Jcr4S00538.20, Jcr4S00539.110, Jcr4S00544.40, Jcr4S00552.40, Jcr4S00555.10, Jcr4S00556.30, Jcr4S00561.10, Jcr4S00562.70, Jcr4S00570.70, Jcr4S00572.100, Jcr4S00575.30, Jcr4S00578.30, Jcr4S00587.90, Jcr4S00588.50, Jcr4S00594.30, Jcr4S00603.10, Jcr4S00609.50, Jcr4S00611.90, Jcr4S00613.10, Jcr4S00615.100, Jcr4S00617.50,
Jcr4S00619.60, Jcr4S00620.90, Jcr4S00622.70, Jcr4S00628.100, Jcr4S00628.110, Jcr4S00628.120, Jcr4S00631.30, Jcr4S00632.60, Jcr4S00633.40, Jcr4S00633.50, Jcr4S00633.60, Jcr4S00637.90, Jcr4S00647.140, Jcr4S00648.30, Jcr4S00648.40, Jcr4S00664.130, Jcr4S00669.10, Jcr4S00679.50, Jcr4S00685.50, Jcr4S00686.120, Jcr4S00686.70, Jcr4S00686.90, Jcr4S00694.10, Jcr4S00695.50, Jcr4S00700.130,
Jcr4S00700.20, Jcr4S00700.90, Jcr4S00702.30, Jcr4S00703.50, Jcr4S00704.30, Jcr4S00704.90, Jcr4S00706.40, Jcr4S00706.50, Jcr4S00712.110, Jcr4S00713.50, Jcr4S00720.60, Jcr4S00731.20, Jcr4S00731.30, Jcr4S00738.10, Jcr4S00738.20, Jcr4S00748.30, Jcr4S00750.30, Jcr4S00753.30, Jcr4S00754.20, Jcr4S00759.10, Jcr4S00760.120, Jcr4S00760.20, Jcr4S00781.90, Jcr4S00785.30, Jcr4S00786.30,
Jcr4S00798.70, Jcr4S00816.70, Jcr4S00824.50, Jcr4S00828.60, Jcr4S00836.110, Jcr4S00841.70, Jcr4S00848.10, Jcr4S00848.20, Jcr4S00848.80, Jcr4S00865.50, Jcr4S00877.10, Jcr4S00882.50, Jcr4S00889.100, Jcr4S00897.20, Jcr4S00903.10, Jcr4S00909.50, Jcr4S00911.30, Jcr4S00920.20, Jcr4S00920.60, Jcr4S00947.110, Jcr4S00948.100, Jcr4S00951.20, Jcr4S00966.30, Jcr4S00980.10, Jcr4S00987.10,
Jcr4S00992.20, Jcr4S01003.80, Jcr4S01014.50, Jcr4S01020.40, Jcr4S01020.50, Jcr4S01022.40, Jcr4S01023.70, Jcr4S01026.80, Jcr4S01032.30, Jcr4S01033.20, Jcr4S01041.50, Jcr4S01060.60, Jcr4S01075.20, Jcr4S01075.30, Jcr4S01080.20, Jcr4S01091.10, Jcr4S01100.10, Jcr4S01102.90, Jcr4S01103.10, Jcr4S01104.30, Jcr4S01114.80, Jcr4S01114.90, Jcr4S01127.60, Jcr4S01127.80, Jcr4S01128.30,
Jcr4S01134.50, Jcr4S01151.10, Jcr4S01164.10, Jcr4S01175.70, Jcr4S01176.30, Jcr4S01176.70, Jcr4S01177.40, Jcr4S01179.10, Jcr4S01181.50, Jcr4S01187.50, Jcr4S01193.20, Jcr4S01195.40, Jcr4S01196.60, Jcr4S01196.90, Jcr4S01200.20, Jcr4S01201.50, Jcr4S01203.100, Jcr4S01205.10, Jcr4S01205.20, Jcr4S01213.10, Jcr4S01219.10, Jcr4S01221.60, Jcr4S01228.20, Jcr4S01230.40, Jcr4S01232.130,
Jcr4S01232.20, Jcr4S01237.100, Jcr4S01251.40, Jcr4S01251.80, Jcr4S01273.70, Jcr4S01274.70, Jcr4S01276.10, Jcr4S01285.150, Jcr4S01285.90, Jcr4S01289.10, Jcr4S01291.100, Jcr4S01295.50, Jcr4S01296.20, Jcr4S01309.70, Jcr4S01328.30, Jcr4S01351.30, Jcr4S01354.30, Jcr4S01354.40, Jcr4S01356.30, Jcr4S01359.50, Jcr4S01362.20, Jcr4S01366.10, Jcr4S01369.10, Jcr4S01373.40, Jcr4S01376.20,
Jcr4S01376.40, Jcr4S01385.60, Jcr4S01391.90, Jcr4S01393.30, Jcr4S01395.10, Jcr4S01396.20, Jcr4S01404.40, Jcr4S01408.30, Jcr4S01416.40, Jcr4S01416.90, Jcr4S01427.10, Jcr4S01429.30, Jcr4S01431.110, Jcr4S01436.50, Jcr4S01445.50, Jcr4S01449.20, Jcr4S01460.20, Jcr4S01466.80, Jcr4S01488.10, Jcr4S01492.10, Jcr4S01495.10, Jcr4S01509.10, Jcr4S01510.20, Jcr4S01514.10, Jcr4S01515.80,
Jcr4S01523.50, Jcr4S01526.20, Jcr4S01529.10, Jcr4S01532.40, Jcr4S01532.50, Jcr4S01536.70, Jcr4S01542.60, Jcr4S01542.70, Jcr4S01552.60, Jcr4S01554.80, Jcr4S01563.50, Jcr4S01567.10, Jcr4S01572.10, Jcr4S01574.30, Jcr4S01583.30, Jcr4S01601.20, Jcr4S01607.20, Jcr4S01618.30, Jcr4S01632.30, Jcr4S01636.20, Jcr4S01636.40, Jcr4S01650.80, Jcr4S01653.60, Jcr4S01657.20, Jcr4S01663.10,
Jcr4S01680.20, Jcr4S01689.20, Jcr4S01690.40, Jcr4S01692.40, Jcr4S01697.50, Jcr4S01725.20, Jcr4S01729.30, Jcr4S01734.10, Jcr4S01738.30, Jcr4S01747.40, Jcr4S01752.60, Jcr4S01752.70, Jcr4S01758.50, Jcr4S01765.40, Jcr4S01770.20, Jcr4S01772.110, Jcr4S01772.40, Jcr4S01773.20, Jcr4S01778.10, Jcr4S01780.40, Jcr4S01785.10, Jcr4S01797.20, Jcr4S01801.50, Jcr4S01803.10, Jcr4S01818.30,
Jcr4S01819.20, Jcr4S01841.10, Jcr4S01843.10, Jcr4S01853.40, Jcr4S01862.80, Jcr4S01876.70, Jcr4S01880.50, Jcr4S01880.70, Jcr4S01880.80, Jcr4S01883.60, Jcr4S01886.70, Jcr4S01888.20, Jcr4S01896.20, Jcr4S01899.10, Jcr4S01901.40, Jcr4S01904.80, Jcr4S01906.70, Jcr4S01908.10, Jcr4S01908.20, Jcr4S01923.30, Jcr4S01936.50, Jcr4S01944.90, Jcr4S01946.10, Jcr4S01954.10, Jcr4S01957.30,
Jcr4S01962.90, Jcr4S01964.20, Jcr4S01968.20, Jcr4S01983.10, Jcr4S01984.10, Jcr4S01985.70, Jcr4S01988.70, Jcr4S01996.70, Jcr4S02003.30, Jcr4S02006.10, Jcr4S02006.20, Jcr4S02009.50, Jcr4S02016.40, Jcr4S02037.40, Jcr4S02039.60, Jcr4S02041.30, Jcr4S02051.40, Jcr4S02066.10, Jcr4S02068.10, Jcr4S02068.60, Jcr4S02082.10, Jcr4S02084.10, Jcr4S02090.10, Jcr4S02107.40, Jcr4S02110.10,
Jcr4S02115.60, Jcr4S02119.10, Jcr4S02124.40, Jcr4S02126.30, Jcr4S02129.30, Jcr4S02129.50, Jcr4S02145.20, Jcr4S02145.30, Jcr4S02150.30, Jcr4S02153.40, Jcr4S02155.10, Jcr4S02157.20, Jcr4S02157.30, Jcr4S02158.30, Jcr4S02160.30, Jcr4S02168.20, Jcr4S02180.10, Jcr4S02191.20, Jcr4S02196.10, Jcr4S02216.50, Jcr4S02229.50, Jcr4S02245.80, Jcr4S02246.50, Jcr4S02271.20, Jcr4S02278.30,
Jcr4S02284.20, Jcr4S02288.50, Jcr4S02290.10, Jcr4S02291.30, Jcr4S02302.20, Jcr4S02302.60, Jcr4S02320.60, Jcr4S02325.110, Jcr4S02325.70, Jcr4S02329.30, Jcr4S02343.20, Jcr4S02352.20, Jcr4S02369.10, Jcr4S02370.50, Jcr4S02392.10, Jcr4S02392.20, Jcr4S02393.30, Jcr4S02399.10, Jcr4S02411.10, Jcr4S02411.20, Jcr4S02411.50, Jcr4S02424.20, Jcr4S02433.50, Jcr4S02449.20, Jcr4S02453.20,
Jcr4S02456.10, Jcr4S02461.30, Jcr4S02462.10, Jcr4S02466.40, Jcr4S02474.20, Jcr4S02478.40, Jcr4S02486.50, Jcr4S02497.70, Jcr4S02507.10, Jcr4S02507.20, Jcr4S02527.20, Jcr4S02536.10, Jcr4S02537.20, Jcr4S02539.60, Jcr4S02542.40, Jcr4S02545.10, Jcr4S02561.10, Jcr4S02561.20, Jcr4S02590.30, Jcr4S02596.30, Jcr4S02598.40, Jcr4S02600.10, Jcr4S02603.30, Jcr4S02622.20, Jcr4S02632.20,
Jcr4S02665.10, Jcr4S02668.40, Jcr4S02682.40, Jcr4S02695.30, Jcr4S02713.60, Jcr4S02714.10, Jcr4S02724.10, Jcr4S02726.60, Jcr4S02729.20, Jcr4S02729.40, Jcr4S02734.50, Jcr4S02738.10, Jcr4S02739.10, Jcr4S02742.10, Jcr4S02746.10, Jcr4S02758.10, Jcr4S02759.20, Jcr4S02762.60, Jcr4S02768.10, Jcr4S02779.50, Jcr4S02781.50, Jcr4S02781.60, Jcr4S02794.50, Jcr4S02801.30, Jcr4S02805.60,
Jcr4S02813.20, Jcr4S02823.30, Jcr4S02826.10, Jcr4S02826.30, Jcr4S02826.40, Jcr4S02829.10, Jcr4S02829.60, Jcr4S02843.60, Jcr4S02856.10, Jcr4S02859.10, Jcr4S02860.50, Jcr4S02865.10, Jcr4S02874.20, Jcr4S02875.30, Jcr4S02882.30, Jcr4S02898.80, Jcr4S02899.20, Jcr4S02915.60, Jcr4S02923.50, Jcr4S02940.20, Jcr4S02940.50, Jcr4S02946.50, Jcr4S02948.10, Jcr4S02950.10, Jcr4S02967.40,
Jcr4S02992.30, Jcr4S02996.10, Jcr4S03025.20, Jcr4S03036.30, Jcr4S03041.20, Jcr4S03059.20, Jcr4S03059.50, Jcr4S03070.10, Jcr4S03088.20, Jcr4S03099.40, Jcr4S03109.30, Jcr4S03121.20, Jcr4S03136.30, Jcr4S03137.40, Jcr4S03153.40, Jcr4S03163.10, Jcr4S03173.60, Jcr4S03184.30, Jcr4S03192.20, Jcr4S03204.10, Jcr4S03214.30, Jcr4S03218.10, Jcr4S03224.30, Jcr4S03224.40, Jcr4S03235.40,
Jcr4S03252.10, Jcr4S03252.20, Jcr4S03255.20, Jcr4S03271.10, Jcr4S03283.10, Jcr4S03288.40, Jcr4S03288.70, Jcr4S03290.10, Jcr4S03292.40, Jcr4S03304.30, Jcr4S03315.20, Jcr4S03327.20, Jcr4S03351.10, Jcr4S03363.60, Jcr4S03385.10, Jcr4S03388.40, Jcr4S03400.30, Jcr4S03410.50, Jcr4S03416.10, Jcr4S03417.30, Jcr4S03424.10, Jcr4S03443.20, Jcr4S03450.20, Jcr4S03461.30, Jcr4S03468.10,
Jcr4S03470.30, Jcr4S03500.20, Jcr4S03504.10, Jcr4S03513.10, Jcr4S03522.10, Jcr4S03524.10, Jcr4S03524.30, Jcr4S03530.30, Jcr4S03539.40, Jcr4S03542.40, Jcr4S03552.10, Jcr4S03561.20, Jcr4S03563.30, Jcr4S03568.10, Jcr4S03569.30, Jcr4S03576.50, Jcr4S03576.60, Jcr4S03577.10, Jcr4S03585.20, Jcr4S03604.20, Jcr4S03613.20, Jcr4S03627.40, Jcr4S03632.30, Jcr4S03634.30, Jcr4S03651.30,
Jcr4S03678.10, Jcr4S03692.40, Jcr4S03692.50, Jcr4S03698.30, Jcr4S03705.40, Jcr4S03706.20, Jcr4S03708.10, Jcr4S03727.10, Jcr4S03738.10, Jcr4S03741.10, Jcr4S03751.20, Jcr4S03751.30, Jcr4S03753.10, Jcr4S03761.20, Jcr4S03771.40, Jcr4S03776.50, Jcr4S03779.20, Jcr4S03785.10, Jcr4S03786.30, Jcr4S03822.20, Jcr4S03837.40, Jcr4S03838.10, Jcr4S03854.10, Jcr4S03854.30, Jcr4S03856.20,
Jcr4S03856.30, Jcr4S03874.50, Jcr4S03877.20, Jcr4S03886.10, Jcr4S03892.40, Jcr4S03893.10, Jcr4S03910.20, Jcr4S03913.30, Jcr4S03923.20, Jcr4S03927.10, Jcr4S03949.20, Jcr4S03966.10, Jcr4S03996.20, Jcr4S04000.30, Jcr4S04005.10, Jcr4S04013.20, Jcr4S04014.10, Jcr4S04025.10, Jcr4S04028.40, Jcr4S04032.20, Jcr4S04033.60, Jcr4S04053.10, Jcr4S04058.20, Jcr4S04066.10, Jcr4S04068.30,
Jcr4S04095.20, Jcr4S04106.20, Jcr4S04112.10, Jcr4S04115.40, Jcr4S04127.40, Jcr4S04128.40, Jcr4S04139.40, Jcr4S04148.10, Jcr4S04169.10, Jcr4S04174.10, Jcr4S04174.20, Jcr4S04205.40, Jcr4S04217.40, Jcr4S04222.10, Jcr4S04222.20, Jcr4S04223.20, Jcr4S04246.40, Jcr4S04254.20, Jcr4S04255.60, Jcr4S04256.10, Jcr4S04258.40, Jcr4S04258.50, Jcr4S04285.60, Jcr4S04291.10, Jcr4S04300.20,
Jcr4S04309.30, Jcr4S04346.10, Jcr4S04346.30, Jcr4S04348.10, Jcr4S04354.40, Jcr4S04355.10, Jcr4S04371.20, Jcr4S04373.20, Jcr4S04384.30, Jcr4S04386.20, Jcr4S04401.40, Jcr4S04435.10, Jcr4S04447.30, Jcr4S04450.40, Jcr4S04462.70, Jcr4S04470.20, Jcr4S04479.30, Jcr4S04489.10, Jcr4S04508.10, Jcr4S04524.10, Jcr4S04526.10, Jcr4S04528.20, Jcr4S04530.10, Jcr4S04547.10, Jcr4S04554.30,
Jcr4S04584.30, Jcr4S04625.20, Jcr4S04641.30, Jcr4S04647.10, Jcr4S04655.30, Jcr4S04656.40, Jcr4S04676.10, Jcr4S04705.20, Jcr4S04707.10, Jcr4S04712.10, Jcr4S04713.10, Jcr4S04722.10, Jcr4S04734.20, Jcr4S04736.40, Jcr4S04737.10, Jcr4S04739.40, Jcr4S04747.10, Jcr4S04748.30, Jcr4S04761.10, Jcr4S04764.20, Jcr4S04767.20, Jcr4S04777.10, Jcr4S04784.20, Jcr4S04786.20, Jcr4S04804.20,
Jcr4S04805.10, Jcr4S04808.30, Jcr4S04808.40, Jcr4S04815.30, Jcr4S04826.60, Jcr4S04828.50, Jcr4S04848.20, Jcr4S04864.30, Jcr4S04889.20, Jcr4S04924.20, Jcr4S04953.30, Jcr4S04955.20, Jcr4S04964.50, Jcr4S05003.50, Jcr4S05011.10, Jcr4S05030.40, Jcr4S05041.40, Jcr4S05061.10, Jcr4S05061.20, Jcr4S05078.40, Jcr4S05091.10, Jcr4S05109.20, Jcr4S05130.40, Jcr4S05148.10, Jcr4S05163.10,
Jcr4S05190.20, Jcr4S05204.10, Jcr4S05224.10, Jcr4S05246.10, Jcr4S05248.20, Jcr4S05253.20, Jcr4S05255.10, Jcr4S05308.20, Jcr4S05309.10, Jcr4S05405.60, Jcr4S05407.10, Jcr4S05407.40, Jcr4S05415.10, Jcr4S05415.20, Jcr4S05421.30, Jcr4S05423.10, Jcr4S05426.30, Jcr4S05429.10, Jcr4S05430.30, Jcr4S05435.20, Jcr4S05451.30, Jcr4S05451.60, Jcr4S05454.30, Jcr4S05465.40, Jcr4S05471.100,
Jcr4S05471.70, Jcr4S05501.50, Jcr4S05528.60, Jcr4S05557.40, Jcr4S05563.20, Jcr4S05566.20, Jcr4S05580.10, Jcr4S05584.20, Jcr4S05593.20, Jcr4S05599.30, Jcr4S05614.10, Jcr4S05619.20, Jcr4S05628.30, Jcr4S05670.20, Jcr4S05677.30, Jcr4S05682.20, Jcr4S05736.10, Jcr4S05744.20, Jcr4S05755.20, Jcr4S05757.20, Jcr4S05800.10, Jcr4S05806.10, Jcr4S05813.30, Jcr4S05829.20, Jcr4S05830.40,
Jcr4S05833.20, Jcr4S05838.20, Jcr4S05897.10, Jcr4S05904.20, Jcr4S05909.20, Jcr4S05911.20, Jcr4S05937.10, Jcr4S05937.50, Jcr4S05973.20, Jcr4S05978.40, Jcr4S05985.20, Jcr4S05999.20, Jcr4S06009.10, Jcr4S06010.60, Jcr4S06045.30, Jcr4S06055.30, Jcr4S06061.20, Jcr4S06066.30, Jcr4S06084.20, Jcr4S06084.40, Jcr4S06085.20, Jcr4S06087.20, Jcr4S06089.20, Jcr4S06115.20, Jcr4S06127.30,
Jcr4S06151.30, Jcr4S06175.30, Jcr4S06179.20, Jcr4S06197.30, Jcr4S06217.20, Jcr4S06225.20, Jcr4S06228.50, Jcr4S06246.20, Jcr4S06247.40, Jcr4S06249.20, Jcr4S06250.10, Jcr4S06256.20, Jcr4S06258.10, Jcr4S06258.70, Jcr4S06280.20, Jcr4S06285.10, Jcr4S06297.10, Jcr4S06300.20, Jcr4S06310.10, Jcr4S06334.30, Jcr4S06336.10, Jcr4S06347.20, Jcr4S06355.30, Jcr4S06367.10, Jcr4S06377.30,
Jcr4S06377.40, Jcr4S06428.10, Jcr4S06433.30, Jcr4S06434.20, Jcr4S06443.10, Jcr4S06462.10, Jcr4S06471.10, Jcr4S06491.20, Jcr4S06504.20, Jcr4S06513.20, Jcr4S06538.10, Jcr4S06544.10, Jcr4S06562.30, Jcr4S06573.10, Jcr4S06614.20, Jcr4S06619.10, Jcr4S06619.20, Jcr4S06633.10, Jcr4S06633.30, Jcr4S06639.20, Jcr4S06639.30, Jcr4S06655.10, Jcr4S06746.30, Jcr4S06755.40, Jcr4S06758.10,
Jcr4S06762.20, Jcr4S06770.10, Jcr4S06805.20, Jcr4S06824.30, Jcr4S06827.40, Jcr4S06829.10, Jcr4S06831.10, Jcr4S06853.10, Jcr4S06870.10, Jcr4S06874.10, Jcr4S06898.60, Jcr4S06903.10, Jcr4S06907.10, Jcr4S06908.10, Jcr4S06914.10, Jcr4S06914.20, Jcr4S06915.30, Jcr4S06916.10, Jcr4S06930.20, Jcr4S06943.50, Jcr4S06949.10, Jcr4S06985.10, Jcr4S06988.20, Jcr4S06990.20, Jcr4S06993.10,
Jcr4S06995.10, Jcr4S07003.20, Jcr4S07014.60, Jcr4S07016.10, Jcr4S07029.10, Jcr4S07029.20, Jcr4S07054.20, Jcr4S07056.40, Jcr4S07063.10, Jcr4S07084.10, Jcr4S07085.10, Jcr4S07126.20, Jcr4S07136.20, Jcr4S07154.10, Jcr4S07167.20, Jcr4S07173.20, Jcr4S07173.40, Jcr4S07188.40, Jcr4S07207.20, Jcr4S07215.40, Jcr4S07226.20, Jcr4S07260.10, Jcr4S07264.30, Jcr4S07264.40, Jcr4S07273.10,
Jcr4S07282.50, Jcr4S07285.30, Jcr4S07308.10, Jcr4S07326.10, Jcr4S07330.30, Jcr4S07331.50, Jcr4S07331.60, Jcr4S07354.10, Jcr4S07365.20, Jcr4S07402.40, Jcr4S07430.20, Jcr4S07477.20, Jcr4S07494.60, Jcr4S07524.20, Jcr4S07527.10, Jcr4S07543.10, Jcr4S07562.20, Jcr4S07598.10, Jcr4S07603.20, Jcr4S07610.10, Jcr4S07623.20, Jcr4S07647.20, Jcr4S07673.30, Jcr4S07707.30, Jcr4S07720.20,
Jcr4S07726.60, Jcr4S07726.70, Jcr4S07730.20, Jcr4S07734.30, Jcr4S07735.10, Jcr4S07744.30, Jcr4S07752.20, Jcr4S07762.10, Jcr4S07765.10, Jcr4S07771.30, Jcr4S07811.10, Jcr4S07844.20, Jcr4S07855.30, Jcr4S07860.10, Jcr4S07860.30, Jcr4S07869.40, Jcr4S07883.40, Jcr4S07896.10, Jcr4S07908.10, Jcr4S07922.20, Jcr4S07927.10, Jcr4S07937.10, Jcr4S07937.20, Jcr4S07939.20, Jcr4S07949.40,
Jcr4S07955.20, Jcr4S07965.20, Jcr4S07968.10, Jcr4S07976.20, Jcr4S07986.40, Jcr4S07999.40, Jcr4S08000.20, Jcr4S08029.10, Jcr4S08082.10, Jcr4S08083.20, Jcr4S08122.30, Jcr4S08126.20, Jcr4S08131.10, Jcr4S08133.20, Jcr4S08133.30, Jcr4S08157.20, Jcr4S08164.10, Jcr4S08166.10, Jcr4S08166.30, Jcr4S08196.20, Jcr4S08200.10, Jcr4S08202.10, Jcr4S08216.10, Jcr4S08218.30, Jcr4S08224.20,
Jcr4S08228.10, Jcr4S08255.10, Jcr4S08260.10, Jcr4S08267.40, Jcr4S08275.20, Jcr4S08275.50, Jcr4S08285.20, Jcr4S08299.10, Jcr4S08303.10, Jcr4S08313.10, Jcr4S08314.30, Jcr4S08315.20, Jcr4S08335.10, Jcr4S08349.10, Jcr4S08365.30, Jcr4S08365.40, Jcr4S08368.10, Jcr4S08386.10, Jcr4S08388.20, Jcr4S08396.10, Jcr4S08406.10, Jcr4S08419.10, Jcr4S08444.10, Jcr4S08446.10, Jcr4S08471.20,
Jcr4S08473.20, Jcr4S08483.10, Jcr4S08560.30, Jcr4S08627.40, Jcr4S08652.20, Jcr4S08658.10, Jcr4S08669.10, Jcr4S08676.10, Jcr4S08678.10, Jcr4S08679.30, Jcr4S08685.10, Jcr4S08703.10, Jcr4S08711.10, Jcr4S08758.20, Jcr4S08768.20, Jcr4S08781.10, Jcr4S08785.10, Jcr4S08791.20, Jcr4S08819.10, Jcr4S08866.20, Jcr4S08941.10, Jcr4S08954.10, Jcr4S08963.10, Jcr4S08963.40, Jcr4S08971.40,
Jcr4S09068.30, Jcr4S09071.20, Jcr4S09080.10, Jcr4S09095.10, Jcr4S09103.20, Jcr4S09141.20, Jcr4S09148.20, Jcr4S09156.10, Jcr4S09195.10, Jcr4S09206.20, Jcr4S09213.20, Jcr4S09247.20, Jcr4S09268.10, Jcr4S09269.10, Jcr4S09276.20, Jcr4S09279.10, Jcr4S09294.30, Jcr4S09302.20, Jcr4S09304.20, Jcr4S09314.30, Jcr4S09316.10, Jcr4S09333.20, Jcr4S09359.10, Jcr4S09361.20, Jcr4S09367.10,
Jcr4S09392.10, Jcr4S09393.20, Jcr4S09395.20, Jcr4S09418.20, Jcr4S09446.10, Jcr4S09451.20, Jcr4S09458.30, Jcr4S09478.10, Jcr4S09490.20, Jcr4S09499.30, Jcr4S09500.20, Jcr4S09509.20, Jcr4S09538.20, Jcr4S09543.20, Jcr4S09552.10, Jcr4S09611.50, Jcr4S09614.20, Jcr4S09616.10, Jcr4S09655.50, Jcr4S09670.20, Jcr4S09685.30, Jcr4S09686.20, Jcr4S09714.20, Jcr4S09727.10, Jcr4S09737.20,
Jcr4S09740.20, Jcr4S09744.20, Jcr4S09750.20, Jcr4S09753.10, Jcr4S09754.20, Jcr4S09756.40, Jcr4S09772.20, Jcr4S09776.10, Jcr4S09779.20, Jcr4S09788.20, Jcr4S09827.10, Jcr4S09827.20, Jcr4S09850.20, Jcr4S09865.10, Jcr4S09874.30, Jcr4S09929.10, Jcr4S09940.40, Jcr4S09960.20, Jcr4S10036.10, Jcr4S10044.10, Jcr4S10086.20, Jcr4S10089.10, Jcr4S10102.10, Jcr4S10119.10, Jcr4S10127.10,
Jcr4S10139.10, Jcr4S10139.20, Jcr4S10187.20, Jcr4S10191.10, Jcr4S10201.20, Jcr4S10202.10, Jcr4S10204.20, Jcr4S10206.10, Jcr4S10207.20, Jcr4S10208.20, Jcr4S10209.20, Jcr4S10256.20, Jcr4S10257.10, Jcr4S10281.20, Jcr4S10294.10, Jcr4S10313.10, Jcr4S10332.10, Jcr4S10334.20, Jcr4S10338.10, Jcr4S10366.10, Jcr4S10367.10, Jcr4S10415.20, Jcr4S10429.10, Jcr4S10445.10, Jcr4S10477.10,
Jcr4S10487.20, Jcr4S10509.40, Jcr4S10538.10, Jcr4S10589.10, Jcr4S10605.10, Jcr4S10638.20, Jcr4S10647.20, Jcr4S10651.10, Jcr4S10686.10, Jcr4S10724.10, Jcr4S10735.10, Jcr4S10757.20, Jcr4S10771.20, Jcr4S10787.10, Jcr4S10796.20, Jcr4S10834.10, Jcr4S10839.40, Jcr4S10897.10, Jcr4S10898.20, Jcr4S10901.50, Jcr4S10910.20, Jcr4S10926.20, Jcr4S10927.30, Jcr4S10932.30, Jcr4S10960.30,
Jcr4S10971.40, Jcr4S10981.20, Jcr4S10985.20, Jcr4S10988.10, Jcr4S10989.10, Jcr4S10990.20, Jcr4S10993.10, Jcr4S11017.20, Jcr4S11022.10, Jcr4S11023.30, Jcr4S11029.30, Jcr4S11032.10, Jcr4S11036.20, Jcr4S11040.20, Jcr4S11081.10, Jcr4S11093.30, Jcr4S11094.20, Jcr4S11094.30, Jcr4S11098.10, Jcr4S11115.10, Jcr4S11117.10, Jcr4S11118.10, Jcr4S11135.10, Jcr4S11145.20, Jcr4S11145.30,
Jcr4S11191.30, Jcr4S11200.20, Jcr4S11202.10, Jcr4S11204.20, Jcr4S11208.20, Jcr4S11214.20, Jcr4S11219.20, Jcr4S11223.20, Jcr4S11228.10, Jcr4S11257.10, Jcr4S11296.10, Jcr4S11310.10, Jcr4S11389.20, Jcr4S11447.20, Jcr4S11452.10, Jcr4S11459.20, Jcr4S11482.10, Jcr4S11496.30, Jcr4S11501.10, Jcr4S11502.30, Jcr4S11513.10, Jcr4S11517.30, Jcr4S11533.40, Jcr4S11535.20, Jcr4S11548.20,
Jcr4S11565.10, Jcr4S11576.30, Jcr4S11596.30, Jcr4S11600.20, Jcr4S11623.20, Jcr4S11633.10, Jcr4S11643.10, Jcr4S11651.10, Jcr4S11677.20, Jcr4S11678.10, Jcr4S11691.30, Jcr4S11710.10, Jcr4S11720.10, Jcr4S11788.10, Jcr4S11811.20, Jcr4S11838.10, Jcr4S11840.10, Jcr4S11844.20, Jcr4S11927.20, Jcr4S11928.20, Jcr4S11939.20, Jcr4S11953.10, Jcr4S11956.10, Jcr4S11985.10, Jcr4S11996.10,
Jcr4S12047.10, Jcr4S12048.20, Jcr4S12051.10, Jcr4S12055.30, Jcr4S12074.10, Jcr4S12074.20, Jcr4S12134.20, Jcr4S12167.10, Jcr4S12197.10, Jcr4S12250.20, Jcr4S12273.20, Jcr4S12335.20, Jcr4S12343.20, Jcr4S12360.10, Jcr4S12396.10, Jcr4S12404.20, Jcr4S12449.10, Jcr4S12498.10, Jcr4S12599.20, Jcr4S12602.30, Jcr4S12611.20, Jcr4S12652.10, Jcr4S12660.10, Jcr4S12671.10, Jcr4S12672.20,
Jcr4S12727.10, Jcr4S12744.30, Jcr4S12783.20, Jcr4S12812.20, Jcr4S12820.20, Jcr4S12868.10, Jcr4S12868.20, Jcr4S12937.20, Jcr4S12954.10, Jcr4S12974.40, Jcr4S12977.10, Jcr4S12982.40, Jcr4S13004.30, Jcr4S13010.10, Jcr4S13015.10, Jcr4S13020.20, Jcr4S13028.10, Jcr4S13041.10, Jcr4S13065.10, Jcr4S13077.20, Jcr4S13113.20, Jcr4S13115.20, Jcr4S13141.30, Jcr4S13148.10, Jcr4S13162.30,
Jcr4S13164.10, Jcr4S13180.10, Jcr4S13183.20, Jcr4S13184.20, Jcr4S13184.30, Jcr4S13205.30, Jcr4S13288.10, Jcr4S13291.20, Jcr4S13305.10, Jcr4S13315.10, Jcr4S13316.10, Jcr4S13318.20, Jcr4S13334.30, Jcr4S13336.20, Jcr4S13394.20, Jcr4S13403.10, Jcr4S13425.20, Jcr4S13425.30, Jcr4S13476.20, Jcr4S13506.20, Jcr4S13527.20, Jcr4S13565.20, Jcr4S13571.10, Jcr4S13603.10, Jcr4S13610.10,
Jcr4S13695.40, Jcr4S13727.10, Jcr4S13728.10, Jcr4S13729.10, Jcr4S13762.30, Jcr4S13785.30, Jcr4S13807.10, Jcr4S13835.10, Jcr4S13861.20, Jcr4S13875.20, Jcr4S13896.10, Jcr4S13897.20, Jcr4S13912.20, Jcr4S13914.20, Jcr4S14013.10, Jcr4S14013.60, Jcr4S14014.10, Jcr4S14039.10, Jcr4S14043.10, Jcr4S14084.10, Jcr4S14162.10, Jcr4S14205.10, Jcr4S14212.10, Jcr4S14343.10, Jcr4S14346.10,
Jcr4S14416.10, Jcr4S14422.30, Jcr4S14593.10, Jcr4S14598.20, Jcr4S14598.30, Jcr4S14671.10, Jcr4S14679.20, Jcr4S14705.20, Jcr4S14750.10, Jcr4S14780.10, Jcr4S14822.10, Jcr4S14826.10, Jcr4S14826.20, Jcr4S14836.20, Jcr4S14840.20, Jcr4S14885.10, Jcr4S14915.30, Jcr4S14940.10, Jcr4S15044.10, Jcr4S15147.30, Jcr4S15156.10, Jcr4S15163.20, Jcr4S15176.20, Jcr4S15336.10, Jcr4S15348.10,
Jcr4S15363.10, Jcr4S15385.20, Jcr4S15391.10, Jcr4S15515.10, Jcr4S15542.10, Jcr4S15546.10, Jcr4S15588.10, Jcr4S15659.20, Jcr4S15685.30, Jcr4S15705.10, Jcr4S15707.20, Jcr4S15716.10, Jcr4S15789.20, Jcr4S15808.20, Jcr4S15816.10, Jcr4S15820.10, Jcr4S15827.20, Jcr4S15833.10, Jcr4S15882.10, Jcr4S15934.10, Jcr4S15940.20, Jcr4S15955.20, Jcr4S15960.10, Jcr4S15981.20, Jcr4S16049.20,
Jcr4S16049.30, Jcr4S16123.20, Jcr4S16164.10, Jcr4S16246.20, Jcr4S16259.10, Jcr4S16264.20, Jcr4S16293.10, Jcr4S16308.20, Jcr4S16312.20, Jcr4S16323.10, Jcr4S16356.10, Jcr4S16379.10, Jcr4S16412.20, Jcr4S16432.10, Jcr4S16433.10, Jcr4S16488.20, Jcr4S16515.20, Jcr4S16521.10, Jcr4S16521.20, Jcr4S16533.10, Jcr4S16557.20, Jcr4S16608.20, Jcr4S16618.20, Jcr4S16651.20, Jcr4S16657.10,
Jcr4S16727.30, Jcr4S16755.30, Jcr4S16765.10, Jcr4S16770.20, Jcr4S16786.10, Jcr4S16786.20, Jcr4S16790.30, Jcr4S16791.10, Jcr4S16796.20, Jcr4S16800.30, Jcr4S16801.10, Jcr4S16816.20, Jcr4S16852.30, Jcr4S16856.20, Jcr4S16881.20, Jcr4S16882.20, Jcr4S16910.10, Jcr4S16927.20, Jcr4S16928.10, Jcr4S16965.10, Jcr4S16974.10, Jcr4S16976.10, Jcr4S17000.10, Jcr4S17018.20, Jcr4S17026.20,
Jcr4S17038.20, Jcr4S17138.10, Jcr4S17257.10, Jcr4S17293.10, Jcr4S17450.10, Jcr4S17522.10, Jcr4S17571.20, Jcr4S17586.10, Jcr4S17639.20, Jcr4S17654.10, Jcr4S17680.10, Jcr4S17776.20, Jcr4S17778.10, Jcr4S17812.10, Jcr4S17813.10, Jcr4S17822.20, Jcr4S17841.20, Jcr4S17847.10, Jcr4S17909.10, Jcr4S18076.10, Jcr4S18162.10, Jcr4S18188.20, Jcr4S18192.10, Jcr4S18197.10, Jcr4S18220.10,
Jcr4S18222.20, Jcr4S18245.10, Jcr4S18314.10, Jcr4S18411.10, Jcr4S18431.30, Jcr4S18444.10, Jcr4S18469.20, Jcr4S18488.10, Jcr4S18491.10, Jcr4S18517.10, Jcr4S18531.20, Jcr4S18630.10, Jcr4S18724.10, Jcr4S18733.10, Jcr4S18840.10, Jcr4S18863.10, Jcr4S18871.10, Jcr4S18891.10, Jcr4S18903.10, Jcr4S18921.10, Jcr4S18931.10, Jcr4S18950.10, Jcr4S19181.20, Jcr4S19305.10, Jcr4S19355.20,
Jcr4S19370.20, Jcr4S19393.10, Jcr4S19413.20, Jcr4S19434.10, Jcr4S19448.10, Jcr4S19481.20, Jcr4S19507.10, Jcr4S19507.20, Jcr4S19525.10, Jcr4S19538.10, Jcr4S19553.20, Jcr4S19602.10, Jcr4S19655.20, Jcr4S19658.10, Jcr4S19690.10, Jcr4S19692.20, Jcr4S19709.20, Jcr4S19763.10, Jcr4S19803.40, Jcr4S19812.20, Jcr4S19945.20, Jcr4S19947.20, Jcr4S19960.10, Jcr4S19978.10, Jcr4S19989.10,
Jcr4S20015.10, Jcr4S20016.10, Jcr4S20083.10, Jcr4S20112.10, Jcr4S20134.20, Jcr4S20134.30, Jcr4S20139.10, Jcr4S20146.10, Jcr4S20150.20, Jcr4S20152.10, Jcr4S20178.10, Jcr4S20179.10, Jcr4S20188.10, Jcr4S20224.20, Jcr4S20234.10, Jcr4S20241.10, Jcr4S20272.30, Jcr4S20307.10, Jcr4S20350.10, Jcr4S20387.20, Jcr4S20413.10, Jcr4S20416.20, Jcr4S20419.10, Jcr4S20447.10, Jcr4S20450.20,
Jcr4S20458.20, Jcr4S20492.10, Jcr4S20517.10, Jcr4S20546.40, Jcr4S20569.10, Jcr4S20572.20, Jcr4S20605.20, Jcr4S20608.10, Jcr4S20622.10, Jcr4S20647.10, Jcr4S20651.20, Jcr4S20659.30, Jcr4S20685.20, Jcr4S20765.20, Jcr4S20766.20, Jcr4S20865.20, Jcr4S20911.10, Jcr4S20966.20, Jcr4S21008.20, Jcr4S21021.20, Jcr4S21022.10, Jcr4S21033.10, Jcr4S21067.10, Jcr4S21069.10, Jcr4S21190.10,
Jcr4S21222.10, Jcr4S21223.10, Jcr4S21325.10, Jcr4S21327.20, Jcr4S21328.20, Jcr4S21330.10, Jcr4S21331.20, Jcr4S21399.10, Jcr4S21399.20, Jcr4S21405.20, Jcr4S21476.20, Jcr4S21499.20, Jcr4S21503.10, Jcr4S21511.10, Jcr4S21539.20, Jcr4S21557.10, Jcr4S21593.10, Jcr4S21911.10, Jcr4S21948.10, Jcr4S22555.10, Jcr4S22614.30, Jcr4S22801.10, Jcr4S22887.10, Jcr4S23090.10, Jcr4S23193.10,
Jcr4S23207.10, Jcr4S23445.20, Jcr4S23555.10, Jcr4S23694.10, Jcr4S23764.10, Jcr4S23777.10, Jcr4S23935.10, Jcr4S23945.10, Jcr4S24046.10, Jcr4S24144.10, Jcr4S24236.10, Jcr4S24338.10, Jcr4S24482.20, Jcr4S24501.20, Jcr4S24501.30, Jcr4S24577.10, Jcr4S24683.10, Jcr4S24937.20, Jcr4S25023.10, Jcr4S25114.10, Jcr4S25181.10, Jcr4S25183.10, Jcr4S25243.10, Jcr4S25351.10, Jcr4S25572.10,
Jcr4S25602.10, Jcr4S25659.10, Jcr4S25853.20, Jcr4S25900.20, Jcr4S25913.10, Jcr4S25939.10, Jcr4S25955.20, Jcr4S25986.10, Jcr4S26092.10, Jcr4S26147.10, Jcr4S26152.10, Jcr4S26248.10, Jcr4S26289.10, Jcr4S26468.10, Jcr4S26474.10, Jcr4S26478.20, Jcr4S26534.20, Jcr4S26567.10, Jcr4S26579.10, Jcr4S26609.10, Jcr4S26609.20, Jcr4S26614.10, Jcr4S26642.20, Jcr4S26642.30, Jcr4S26692.10,
Jcr4S26748.10, Jcr4S26748.20, Jcr4S26772.10, Jcr4S26849.10, Jcr4S26926.30, Jcr4S26926.40, Jcr4S26937.40, Jcr4S26938.10, Jcr4S26956.20, Jcr4S27011.10, Jcr4S27036.10, Jcr4S27054.30, Jcr4S27062.20, Jcr4S27066.10, Jcr4S27067.20, Jcr4S27083.10, Jcr4S27090.20, Jcr4S27200.10, Jcr4S27204.20, Jcr4S27261.10, Jcr4S27297.20, Jcr4S27328.10, Jcr4S27409.20, Jcr4S27425.10, Jcr4S27493.10,
Jcr4S27517.20, Jcr4S27519.10, Jcr4S27609.10, Jcr4S27662.10, Jcr4S27698.20, Jcr4S27770.10, Jcr4S27799.10, Jcr4S27803.10, Jcr4S27814.20, Jcr4S27894.10, Jcr4S27943.10, Jcr4S27968.10, Jcr4S27977.10, Jcr4S27996.30, Jcr4S28094.10, Jcr4S28099.10, Jcr4S28167.20, Jcr4S28240.10, Jcr4S28249.20, Jcr4S28295.10, Jcr4S28310.10, Jcr4S28331.10, Jcr4S28341.30, Jcr4S28368.10, Jcr4S28368.20,
Jcr4S28422.40, Jcr4S28455.10, Jcr4S28542.10, Jcr4S28551.10, Jcr4S28576.10, Jcr4S28587.20, Jcr4S28589.10, Jcr4S28631.20, Jcr4U28897.10, Jcr4U29024.20, Jcr4U29073.10, Jcr4U29084.10, Jcr4U29112.10, Jcr4U29119.20, Jcr4U29189.20, Jcr4U29263.10, Jcr4U29353.20, Jcr4U29364.10, Jcr4U29379.10, Jcr4U29394.20, Jcr4U29406.10, Jcr4U29415.10, Jcr4U29433.10, Jcr4U29489.20, Jcr4U29510.10,
Jcr4U29560.10, Jcr4U29622.10, Jcr4U29668.10, Jcr4U29669.10, Jcr4U29693.10, Jcr4U29715.10, Jcr4U29761.10, Jcr4U29779.10, Jcr4U29827.10, Jcr4U29878.10, Jcr4U29894.10, Jcr4U29921.20, Jcr4U29988.10, Jcr4U30046.10, Jcr4U30051.10, Jcr4U30152.10, Jcr4U30226.10, Jcr4U30336.20, Jcr4U30348.10, Jcr4U30461.10, Jcr4U30573.10, Jcr4U30584.10, Jcr4U30634.10, Jcr4U30666.20, Jcr4U30695.10,
Jcr4U30708.10, Jcr4U30743.10, Jcr4U30782.10, Jcr4U30808.10, Jcr4U30843.10, Jcr4U30876.10, Jcr4U30895.20, Jcr4U30969.10, Jcr4U30981.10, Jcr4U30998.20, Jcr4U31072.20, Jcr4U31186.30, Jcr4U31187.20, Jcr4U31228.20, Jcr4U31229.20, Jcr4U31234.10, Jcr4U31234.20, Jcr4U31240.10, Jcr4U31241.10, Jcr4U31267.10, Jcr4U31286.20, Jcr4U31429.20, Jcr4U31475.10, Jcr4U31476.10, Jcr4U31523.10,
Jcr4U31544.10, Jcr4U31628.10, Jcr4U31645.10, Jcr4U31652.10, Jcr4U31716.10, Jcr4U31784.10, Jcr4U31785.10, Jcr4U32162.10, Jcr4U32311.10, Jcr4U32459.20, Jcr4U32497.20, Jcr4U32533.10, Jcr4U32696.20, Jcr4U32881.10, Jcr4U32903.10, Jcr4U33344.10, Jcr4U33365.10, Jcr4U33441.10, Jcr4U33597.10, Jcr4U33738.10, Jcr4U33899.10, Jcr4U33919.10, Jcr4U34167.10, Jcr4U34434.10, Jcr4U34451.10,
Jcr4U34545.10, Jcr4U34722.10, Jcr4U34755.10, Jcr4U34847.10, Jcr4U34885.10, Jcr4U34888.10, Jcr4U34936.20, Jcr4U35136.10, Jcr4U35155.10, Jcr4U35219.10, Jcr4U35237.10, Jcr4U35259.10, Jcr4U35307.10, Jcr4U35480.10, Jcr4U35495.10, Jcr4U35592.10, Jcr4U35737.10, Jcr4U35790.10, Jcr4U35796.10, Jcr4U35798.10, Jcr4U35838.10, Jcr4U35922.10, Jcr4U36422.10, Jcr4U36438.10, Jcr4U36514.10,
Jcr4U36602.10, Jcr4U36868.10, Jcr4U36917.10, Jcr4U37162.10, Jcr4U37502.10, Jcr4U37579.10, Jcr4U37650.10, Jcr4U37792.20, Jcr4U38972.10

Regulon: Jcr4S08933.10 targets
